Creb5
Organism: Mus musculus (translated from human by orthology)
Identifier: A0A0N4SV71

Regulation collected from pathway and interaction resources:
1. Creb5 activates Creb5 [HINT, HPRD, HuRI, SIGNOR; PMID 8440710, 8378084]
2. Signalling regulators without a cited paper, each activates Creb5: Camk1, Camk1d, Camk1g, Camk2a, Camk2b, Camk2g, Camk4, Mapk1, Mapk11, Mapk12, Mapk13, Mapk14, Mapk3, Rps6ka4, Rps6ka5 [KEGG-MEDICUS]
3. Signalling regulators without a cited paper, each inhibits Creb5: Gsk3b [Wang]
4. Foxp3 (Forkhead box protein P3) regulates transcription of Creb5 [HTRIdb; PMID 20554955]
5. Mycn (N-myc proto-oncogene protein) induces transcription of Creb5 [HTRI, HTRIdb, ReMap, DoRothEA confidence B; PMID 16093321]
6. Binding partners, no direction known: Adamtsl4 [HuRI, IntAct; PMID 25416956, 32296183]; Batf3 [HINT, HuRI; PMID 33961781]; Col8a1 [HuRI, IntAct; PMID 25416956, 32296183]; Efemp2 [HuRI, IntAct; PMID 25416956, 32296183]; Fos [HINT, HuRI; PMID 33961781]; Fosb [HINT, HuRI; PMID 33961781]; Fosl1 [HINT, HuRI, IntAct; PMID 33961781, 25416956, 32296183]; Fosl2 [HINT, HuRI, IntAct; PMID 33961781, 25416956, 27107012, 32296183]; Krt40 [HuRI, IntAct; PMID 25416956, 32296183]; Krtap10-10 [HuRI, IntAct; PMID 25416956, 32296183]; Krtap10-20 [HuRI, IntAct; PMID 25416956, 32296183]; Krtap10-21 [HuRI, IntAct; PMID 25416956, 32296183]; Krtap10-22 [HuRI, IntAct; PMID 25416956, 32296183]; Krtap10-23 [HuRI, IntAct; PMID 25416956, 32296183]; Krtap10-24 [HuRI, IntAct; PMID 25416956, 32296183]; Krtap10-25 [HuRI, IntAct; PMID 25416956, 32296183]; Krtap10-26 [HuRI, IntAct; PMID 25416956, 32296183]; Krtap10-27 [HuRI, IntAct; PMID 25416956, 32296183]; Krtap10-28 [HuRI, IntAct; PMID 25416956, 32296183]; Krtap10-29 [HuRI, IntAct; PMID 25416956, 32296183]; Krtap10-30 [HuRI, IntAct; PMID 25416956, 32296183]; Krtap10-31 [HuRI, IntAct; PMID 25416956, 32296183]; Krtap10-32 [HuRI, IntAct; PMID 25416956, 32296183]; Krtap10-33 [HuRI, IntAct; PMID 25416956, 32296183]; Krtap10-34 [HuRI, IntAct; PMID 25416956, 32296183]; Krtap10-4 [HuRI, IntAct; PMID 25416956, 32296183]; Krtap3-2 [HuRI, IntAct; PMID 25416956, 32296183]; Krtap4-13 [HuRI, IntAct; PMID 25416956, 32296183]; Krtap4-2 [HuRI, IntAct; PMID 25416956, 32296183]; Krtap4-24 [HuRI, IntAct; PMID 25416956, 32296183]
7. Binding partners, no direction known: Krtap4-25 [HuRI, IntAct; PMID 25416956, 32296183]; Krtap4-26 [HuRI, IntAct; PMID 25416956, 32296183]; Krtap4-6 [HuRI, IntAct; PMID 25416956, 32296183]; Krtap4-7 [HuRI, IntAct; PMID 25416956, 32296183]; Krtap9-1 [HuRI, IntAct; PMID 25416956, 32296183]; Krtap9-20 [HuRI, IntAct; PMID 25416956, 32296183]; Krtap9-21 [HuRI, IntAct; PMID 25416956, 32296183]; Krtap9-22 [HuRI, IntAct; PMID 25416956, 32296183]; Mdfi [HuRI, IntAct; PMID 25416956, 27107012, 32296183]; Spred1 [HuRI, IntAct; PMID 32296183, 32814053]; Spry1 [HuRI, IntAct; PMID 25416956, 32296183]; Traf2 [HuRI, IntAct; PMID 25416956, 32296183]; Trim42 [HuRI, IntAct; PMID 32296183]